# Ether lipid metabolism - Trichogramma pretiosum
KEGG pathway tpre00565
Organism: Trichogramma pretiosum (Eukaryotes > Animals > Insects > Hymenoptera)
Derived from the reference map by orthology, which does not show that the pathway is active here.
Class: Metabolism > Lipid metabolism

[Reactions]
- O-1-Alk-1-enyl-2-acyl-sn-glycero-3-phosphoethanolamine => 1-(1-Alkenyl)-sn-glycero-3-phosphoethanolamine. O-1-Alk-1-enyl-2-acyl-sn-glycero-3-phosphoethanolamine + H2O <=> 1-(1-Alkenyl)-sn-glycero-3-phosphoethanolamine + Carboxylate (R07379, EC 3.1.1.4). Catalysed by secretory phospholipase A2: 106659773, 106650022, 106657722, GXIVsPLA2 (106656688); calcium-independent phospholipase A2: iPLA2-VIA (106656972).
- 1-(1-Alkenyl)-sn-glycero-3-phosphoethanolamine => 1-(1-Alkenyl)-sn-glycero-3-phosphate. 1-(1-Alkenyl)-sn-glycero-3-phosphoethanolamine + H2O <=> 1-(1-Alkenyl)-sn-glycero-3-phosphate + Ethanolamine (R07388, EC 3.1.4.39). Catalysed by lysophospholipase D: 106654816.
- O-1-Alk-1-enyl-2-acyl-sn-glycero-3-phosphoethanolamine <=> 1-Alkenyl-2-acylglycerol. O-1-Alk-1-enyl-2-acyl-sn-glycero-3-phosphoethanolamine + CMP <=> 1-Alkenyl-2-acylglycerol + CDP-ethanolamine (R07384, EC 2.7.8.1). Catalysed by ethanolaminephosphotransferase: 106654895; choline/ethanolamine phosphotransferase: bbc (106653204).
- O-1-Alk-1-enyl-2-acyl-sn-glycero-3-phosphoethanolamine => 2-Acyl-1-(1-alkenyl)-sn-glycero-3-phosphate. O-1-Alk-1-enyl-2-acyl-sn-glycero-3-phosphoethanolamine + H2O <=> 2-Acyl-1-(1-alkenyl)-sn-glycero-3-phosphate + Ethanolamine (R07385, EC 3.1.4.4). Catalysed by phospholipase D1/2: Pld (106656042); phospholipase D3/4: 106655379.
- 1-Alkyl-2-acetyl-sn-glycerol => 2-Acetyl-1-alkyl-sn-glycero-3-phosphocholine. CDP-choline + 1-Alkyl-2-acetyl-sn-glycerol <=> CMP + 2-Acetyl-1-alkyl-sn-glycero-3-phosphocholine (R04321, EC 2.7.8.2). Catalysed by choline/ethanolamine phosphotransferase: bbc.
- 2-Acetyl-1-alkyl-sn-glycero-3-phosphocholine => 1-Organyl-2-lyso-sn-glycero-3-phosphocholine. 2-Acetyl-1-alkyl-sn-glycero-3-phosphocholine + H2O <=> 1-Organyl-2-lyso-sn-glycero-3-phosphocholine + Acetate (R04452, EC 3.1.1.47). Catalysed by platelet-activating factor acetylhydrolase IB subunit alpha: Lis-1 (106649886).
- 1-Organyl-2-lyso-sn-glycero-3-phosphocholine => 2-Acetyl-1-alkyl-sn-glycero-3-phosphocholine. Acetyl-CoA + 1-Organyl-2-lyso-sn-glycero-3-phosphocholine <=> CoA + 2-Acetyl-1-alkyl-sn-glycero-3-phosphocholine (R03437, EC 2.3.1.67). Catalysed by lysophosphatidylcholine acyltransferase / lyso-PAF acetyltransferase: LPCAT (106651598).
- 1-Organyl-2-lyso-sn-glycero-3-phosphocholine => 1-Radyl-2-acyl-sn-glycero-3-phosphocholine. Acyl-CoA + 1-Organyl-2-lyso-sn-glycero-3-phosphocholine <=> CoA + 1-Radyl-2-acyl-sn-glycero-3-phosphocholine (R03438, EC 2.3.1.23). Catalysed by lysophosphatidylcholine acyltransferase / lyso-PAF acetyltransferase: LPCAT.
- 1-Radyl-2-acyl-sn-glycero-3-phosphocholine => 1-Organyl-2-lyso-sn-glycero-3-phosphocholine. 1-Radyl-2-acyl-sn-glycero-3-phosphocholine + H2O <=> 1-Organyl-2-lyso-sn-glycero-3-phosphocholine + Carboxylate (R07387, EC 3.1.1.4). Catalysed by secretory phospholipase A2: 106659773, 106650022, 106657722, GXIVsPLA2; calcium-independent phospholipase A2: iPLA2-VIA.
- 2-Acyl-1-alkyl-sn-glycero-3-phosphate => 1-Alkyl-2-acylglycerol. 2-Acyl-1-alkyl-sn-glycero-3-phosphate + H2O <=> 1-Alkyl-2-acylglycerol + Orthophosphate (R04162, EC 3.1.3.4). Catalysed by phospholipid phosphatase: 106656711, wun (106657701).
- 1-Alkyl-2-acylglycerol => 1-Alkyl-2-acylglycerophosphoethanolamine. CDP-ethanolamine + 1-Alkyl-2-acylglycerol <=> CMP + 1-Alkyl-2-acylglycerophosphoethanolamine (R06364, EC 2.7.8.1). Catalysed by ethanolaminephosphotransferase: 106654895; choline/ethanolamine phosphotransferase: bbc.
- 1-Alkyl-2-acylglycerophosphoethanolamine => O-1-Alk-1-enyl-2-acyl-sn-glycero-3-phosphoethanolamine. 1-Alkyl-2-acylglycerophosphoethanolamine + 2 Ferrocytochrome b5 + Oxygen + 2 H+ <=> O-1-Alk-1-enyl-2-acyl-sn-glycero-3-phosphoethanolamine + 2 Ferricytochrome b5 + 2 H2O (R04571, EC 1.14.19.77). Catalysed by plasmanylethanolamine desaturase: Kua (106657654).
- 1-Alkyl-2-acylglycerol => 1-Radyl-2-acyl-sn-glycero-3-phosphocholine. 1-Alkyl-2-acylglycerol + CDP-choline <=> 1-Radyl-2-acyl-sn-glycero-3-phosphocholine + CMP (R07389, EC 2.7.8.2). Catalysed by choline/ethanolamine phosphotransferase: bbc.
- Acylglycerone phosphate => O-Alkylglycerone phosphate. Acylglycerone phosphate + Long-chain alcohol <=> O-Alkylglycerone phosphate + Long-chain acid anion (R04311, EC 2.5.1.26). Catalysed by alkyldihydroxyacetonephosphate synthase: Agps (106652766).
